L-ascorbate biosynthesis in Agrococcus jenensis

Class: Cofactor biosynthesis. Proteins placed by automatic annotation (unreviewed entries).

Other members. Genes: EDD26_0191 (A0A3N2AP63)
